Propanoate degradation in Cutibacterium granulosum DSM 20700

Class: Organic acid metabolism. Proteins placed by automatic annotation (unreviewed entries).

Member: aconitate hydratase (EC 4.2.1.3). Genes: H641_01186 (U1GJL3)
  citrate = D-threo-isocitrate [RHEA:10336]
